# Lipid metabolism > sphingolipid metabolism > ceramide biosynthesis > serine C-palmitoyltransferase activity

Organism: Zea mays
Source: MapMan bin assignment (MapMan store resource 537)

Lipid metabolism > sphingolipid metabolism > ceramide biosynthesis > serine C-palmitoyltransferase activity > serine C-palmitoyltransferase complex (14):
LOC103652945, Zm00001d005425, LOC100276971, LOC100281549, LOC103655347, Zm00001d029958, LOC100285632, LOC732780, LOC100282573, LOC100303897, LOC103646898, Zm00001d019550, LOC103633646, Zm00001d003934

Lipid metabolism > sphingolipid metabolism > ceramide biosynthesis > serine C-palmitoyltransferase activity > regulatory protein (ORM) (4):
LOC100273730 LOC100282213 LOC100282252 Zm00001d035210

Identifier: 5.4.1.1
Parent bin: Lipid metabolism > sphingolipid metabolism > ceramide biosynthesis
Child terms with annotated genes: Lipid metabolism > sphingolipid metabolism > ceramide biosynthesis > serine C-palmitoyltransferase activity > serine C-palmitoyltransferase complex (14); Lipid metabolism > sphingolipid metabolism > ceramide biosynthesis > serine C-palmitoyltransferase activity > regulatory protein (ORM) (4)
